Purine metabolism - Dermacentor silvarum
KEGG pathway dsv00230
Organism: Dermacentor silvarum (Eukaryotes > Animals > other Arthropods > Chelicerates)
Projected from a reference pathway through KEGG orthologs, so not all of it need apply to this organism.
Class: Metabolism > Nucleotide metabolism

De novo purine biosynthesis, PRPP + glutamine => IMP (module M00048, complete in this genome)
1. 5-Phospho-alpha-D-ribose 1-diphosphate + L-Glutamine => 5-Phosphoribosylamine. 5-Phosphoribosylamine + Diphosphate + L-Glutamate <=> L-Glutamine + 5-Phospho-alpha-D-ribose 1-diphosphate + H2O (R01072, EC 2.4.2.14). Catalysed by amidophosphoribosyltransferase: 119449784.
2. 5-Phosphoribosylamine => 5'-Phosphoribosylglycinamide. ATP + 5-Phosphoribosylamine + Glycine <=> ADP + Orthophosphate + 5'-Phosphoribosylglycinamide (R04144, EC 6.3.4.13). Catalysed by phosphoribosylamine--glycine ligase / phosphoribosylglycinamide formyltransferase / phosphoribosylformylglycinamidine cyclo-ligase: Gart (119464398).
3. 5'-Phosphoribosylglycinamide => 5'-Phosphoribosyl-N-formylglycinamide. 10-Formyltetrahydrofolate + 5'-Phosphoribosylglycinamide <=> Tetrahydrofolate + 5'-Phosphoribosyl-N-formylglycinamide (R04325, EC 2.1.2.2). Catalysed by phosphoribosylamine--glycine ligase / phosphoribosylglycinamide formyltransferase / phosphoribosylformylglycinamidine cyclo-ligase: Gart.
4. 5'-Phosphoribosyl-N-formylglycinamide => 2-(Formamido)-N1-(5'-phosphoribosyl)acetamidine. ATP + 5'-Phosphoribosyl-N-formylglycinamide + L-Glutamine + H2O <=> ADP + Orthophosphate + 2-(Formamido)-N1-(5'-phosphoribosyl)acetamidine + L-Glutamate (R04463, EC 6.3.5.3). Catalysed by phosphoribosylformylglycinamidine synthase: Pfas (119449939).
5. 2-(Formamido)-N1-(5'-phosphoribosyl)acetamidine => Aminoimidazole ribotide. ATP + 2-(Formamido)-N1-(5'-phosphoribosyl)acetamidine <=> ADP + Orthophosphate + Aminoimidazole ribotide (R04208, EC 6.3.3.1). Catalysed by phosphoribosylamine--glycine ligase / phosphoribosylglycinamide formyltransferase / phosphoribosylformylglycinamidine cyclo-ligase: Gart.
6. Aminoimidazole ribotide => 5-Carboxyamino-1-(5-phospho-D-ribosyl)imidazole. Reaction R07404. No gene is listed for this step.
7. 5-Carboxyamino-1-(5-phospho-D-ribosyl)imidazole <=> 1-(5-Phospho-D-ribosyl)-5-amino-4-imidazolecarboxylate. Reaction R07405. No gene is listed for this step.
- Alternative to steps 6-7: Aminoimidazole ribotide <=> 1-(5-Phospho-D-ribosyl)-5-amino-4-imidazolecarboxylate. 1-(5-Phospho-D-ribosyl)-5-amino-4-imidazolecarboxylate <=> Aminoimidazole ribotide + CO2 (R04209, EC 4.1.1.21). Catalysed by phosphoribosylaminoimidazole carboxylase / phosphoribosylaminoimidazole-succinocarboxamide synthase: Paics (119449786).
8. 1-(5-Phospho-D-ribosyl)-5-amino-4-imidazolecarboxylate <=> 1-(5'-Phosphoribosyl)-5-amino-4-(N-succinocarboxamide)-imidazole. ATP + 1-(5-Phospho-D-ribosyl)-5-amino-4-imidazolecarboxylate + L-Aspartate <=> ADP + Orthophosphate + 1-(5'-Phosphoribosyl)-5-amino-4-(N-succinocarboxamide)-imidazole (R04591, EC 6.3.2.6). Catalysed by phosphoribosylaminoimidazole carboxylase / phosphoribosylaminoimidazole-succinocarboxamide synthase: Paics.
9. 1-(5'-Phosphoribosyl)-5-amino-4-(N-succinocarboxamide)-imidazole <=> 1-(5'-Phosphoribosyl)-5-amino-4-imidazolecarboxamide. 1-(5'-Phosphoribosyl)-5-amino-4-(N-succinocarboxamide)-imidazole <=> Fumarate + 1-(5'-Phosphoribosyl)-5-amino-4-imidazolecarboxamide (R04559, EC 4.3.2.2). Catalysed by adenylosuccinate lyase: Adsl (119453554).
10. 1-(5'-Phosphoribosyl)-5-amino-4-imidazolecarboxamide => 1-(5'-Phosphoribosyl)-5-formamido-4-imidazolecarboxamide. 10-Formyltetrahydrofolate + 1-(5'-Phosphoribosyl)-5-amino-4-imidazolecarboxamide <=> Tetrahydrofolate + 1-(5'-Phosphoribosyl)-5-formamido-4-imidazolecarboxamide (R04560, EC 2.1.2.3). Catalysed by phosphoribosylaminoimidazolecarboxamide formyltransferase / IMP cyclohydrolase: 119455899.
11. 1-(5'-Phosphoribosyl)-5-formamido-4-imidazolecarboxamide <=> IMP. IMP + H2O <=> 1-(5'-Phosphoribosyl)-5-formamido-4-imidazolecarboxamide (R01127, EC 3.5.4.10). Catalysed by phosphoribosylaminoimidazolecarboxamide formyltransferase / IMP cyclohydrolase: 119455899.

Adenine ribonucleotide biosynthesis, IMP => ADP,ATP (module M00049, complete in this genome)
1. IMP => N6-(1,2-Dicarboxyethyl)-AMP. GTP + IMP + L-Aspartate <=> GDP + Orthophosphate + N6-(1,2-Dicarboxyethyl)-AMP (R01135, EC 6.3.4.4). Catalysed by adenylosuccinate synthase: Adss (119465277).
2. N6-(1,2-Dicarboxyethyl)-AMP => AMP. N6-(1,2-Dicarboxyethyl)-AMP <=> Fumarate + AMP (R01083, EC 4.3.2.2). Catalysed by adenylosuccinate lyase: Adsl.
3. AMP <=> ADP. ATP + AMP <=> 2 ADP (R00127, EC 2.7.4.3). Catalysed by adenylate kinase: Ak2 (119449500); adenylate kinase: Ak6 (119449769). Alternatively: Nucleoside triphosphate + AMP <=> NDP + ADP (R00333, EC 2.7.4.10). Catalysed by nucleoside-triphosphate--adenylate kinase: Ak3 (119450317).
4. ADP <=> ATP. ATP + NDP <=> ADP + Nucleoside triphosphate (R00331, EC 2.7.4.6). Catalysed by nucleoside-diphosphate kinase: nmdyn-D6 (119430969), nmdyn-D7 (119440324), 119449994, 119452933, 119452935.

Guanine ribonucleotide biosynthesis, IMP => GDP,GTP (module M00050, complete in this genome)
1. IMP => Xanthosine 5'-phosphate. IMP + NAD+ + H2O <=> Xanthosine 5'-phosphate + NADH + H+ (R01130, EC 1.1.1.205). Catalysed by IMP dehydrogenase: 119446332, 119460664.
2. Xanthosine 5'-phosphate => GMP. ATP + Xanthosine 5'-phosphate + Ammonia <=> AMP + Diphosphate + GMP (R01230, EC 6.3.5.2). Catalysed by GMP synthase (glutamine-hydrolysing): bur (119446874). Alternatively: ATP + Xanthosine 5'-phosphate + L-Glutamine + H2O <=> AMP + Diphosphate + GMP + L-Glutamate (R01231, EC 6.3.5.2). Catalysed by GMP synthase (glutamine-hydrolysing): bur.
3. GMP <=> GDP. ATP + GMP <=> ADP + GDP (R00332, EC 2.7.4.8). Catalysed by guanylate kinase: 119456951.
4. GDP <=> GTP. ATP + GDP <=> ADP + GTP (R00330, EC 2.7.4.6). Catalysed by nucleoside-diphosphate kinase: nmdyn-D6, nmdyn-D7, 119449994, 119452933, 119452935.

Deoxyribonucleotide biosynthesis, ADP/GDP/CDP/UDP => dATP/dGTP/dCTP/dUTP (module M00053, complete in this genome)
1. ADP => dADP. dADP + Thioredoxin disulfide + H2O <=> Thioredoxin + ADP (R02017, EC 1.17.4.1). Catalysed by ribonucleoside-diphosphate reductase subunit M1: RnrL (119449446); ribonucleoside-diphosphate reductase subunit M2: RnrS (119431308).
2. dADP <=> dATP. ATP + dADP <=> ADP + dATP (R01137, EC 2.7.4.6). Catalysed by nucleoside-diphosphate kinase: nmdyn-D6, nmdyn-D7, 119449994, 119452933, 119452935.
3. New starting compound: GDP => dGDP. dGDP + Thioredoxin disulfide + H2O <=> GDP + Thioredoxin (R02019, EC 1.17.4.1). Catalysed by ribonucleoside-diphosphate reductase subunit M1: RnrL; ribonucleoside-diphosphate reductase subunit M2: RnrS.
4. dGDP <=> dGTP. ATP + dGDP <=> ADP + dGTP (R01857, EC 2.7.4.6). Catalysed by nucleoside-diphosphate kinase: nmdyn-D6, nmdyn-D7, 119449994, 119452933, 119452935.
5. New starting compound: CDP => dCDP. dCDP + Thioredoxin disulfide + H2O <=> Thioredoxin + CDP (R02024, EC 1.17.4.1). Catalysed by ribonucleoside-diphosphate reductase subunit M1: RnrL; ribonucleoside-diphosphate reductase subunit M2: RnrS.
6. dCDP => dCTP. ATP + dCDP <=> ADP + dCTP (R02326, EC 2.7.4.6). Catalysed by nucleoside-diphosphate kinase: nmdyn-D6, nmdyn-D7, 119449994, 119452933, 119452935.
7. New starting compound: UDP => dUDP. dUDP + Thioredoxin disulfide + H2O <=> Thioredoxin + UDP (R02018, EC 1.17.4.1). Catalysed by ribonucleoside-diphosphate reductase subunit M1: RnrL; ribonucleoside-diphosphate reductase subunit M2: RnrS.
8. dUDP => dUTP. ATP + dUDP <=> ADP + dUTP (R02331, EC 2.7.4.6). Catalysed by nucleoside-diphosphate kinase: nmdyn-D6, nmdyn-D7, 119449994, 119452933, 119452935.

Adenine ribonucleotide degradation, AMP => Urate (module M00958, partly present)
1. AMP => IMP. AMP + H2O <=> IMP + Ammonia (R00181, EC 3.5.4.6). Catalysed by AMP deaminase: 119456358.
2. IMP => Inosine. IMP + H2O <=> Inosine + Orthophosphate (R01126, EC 3.1.3.5). Catalysed by 5'-nucleotidase: Nt5b (119458720), 119459099; 5'-nucleotidase: 119440626, 119440656, 119440658, 119442340, 119442448, 119442449, 119448625, 119453927, 119454597, 119454600, 119454601, 119462552, 119462586.
3. From the substrate of step 1: AMP => Adenosine. AMP + H2O <=> Adenosine + Orthophosphate (R00183, EC 3.1.3.5). Catalysed by 5'-nucleotidase: Nt5b, 119459099; 5'-nucleotidase: 119440626, 119440656, 119440658, 119442340, 119442448, 119442449, 119448625, 119453927, 119454597, 119454600, 119454601, 119462552, 119462586.
4. Adenosine => Inosine. Adenosine + H2O <=> Inosine + Ammonia (R01560, EC 3.5.4.4). Catalysed by adenosine deaminase: 119432874, 119433813, 119437231, 119437235, 119448697, 119450119, 119450193, 119450217, 119454047.
5. Inosine <=> Hypoxanthine. Inosine + Orthophosphate <=> Hypoxanthine + alpha-D-Ribose 1-phosphate (R01863, EC 2.4.2.1). Catalysed by purine-nucleoside phosphorylase: 119465300.
6. Hypoxanthine => Xanthine. Reaction R01768 or R01769. No gene is listed for this step.
7. Xanthine => Urate. Reaction R02103 or R02107. No gene is listed for this step.

Guanine ribonucleotide degradation, GMP => Urate (module M00959, partly present)
1. GMP => Guanosine. GMP + H2O <=> Guanosine + Orthophosphate (R01227, EC 3.1.3.5). Catalysed by 5'-nucleotidase: Nt5b, 119459099; 5'-nucleotidase: 119440626, 119440656, 119440658, 119442340, 119442448, 119442449, 119448625, 119453927, 119454597, 119454600, 119454601, 119462552, 119462586.
2. Guanosine <=> Guanine. Guanosine + Orthophosphate <=> Guanine + alpha-D-Ribose 1-phosphate (R02147, EC 2.4.2.1). Catalysed by purine-nucleoside phosphorylase: 119465300.
3. Guanine => Xanthine. Reaction R01676. No gene is listed for this step.
4. Xanthine => Urate. Reaction R02103 or R02107. No gene is listed for this step.

Further reactions
- D-Ribose 5-phosphate => 5-Phospho-alpha-D-ribose 1-diphosphate. ATP + D-Ribose 5-phosphate <=> AMP + 5-Phospho-alpha-D-ribose 1-diphosphate (R01049, EC 2.7.6.1). Catalysed by ribose-phosphate pyrophosphokinase: Prps (119449401).
- 1-(5'-Phosphoribosyl)-5-amino-4-imidazolecarboxamide <=> 5-Amino-4-imidazolecarboxyamide. 1-(5'-Phosphoribosyl)-5-amino-4-imidazolecarboxamide + Diphosphate <=> 5-Amino-4-imidazolecarboxyamide + 5-Phospho-alpha-D-ribose 1-diphosphate (R04378, EC 2.4.2.7). Catalysed by adenine phosphoribosyltransferase: Aprt (119432786).
- Hypoxanthine => IMP. IMP + Diphosphate <=> Hypoxanthine + 5-Phospho-alpha-D-ribose 1-diphosphate (R01132, EC 2.4.2.8). Catalysed by hypoxanthine phosphoribosyltransferase: 119443061.
- Adenine <=> Deoxyadenosine. Deoxyadenosine + Orthophosphate <=> Adenine + 2-Deoxy-D-ribose 1-phosphate (R02557, EC 2.4.2.1). Catalysed by purine-nucleoside phosphorylase: 119465300.
- dAMP <=> dADP. ATP + dAMP <=> ADP + dADP (R01547, EC 2.7.4.3). Catalysed by adenylate kinase: Ak2; adenylate kinase: Ak6.
- dAMP <=> Deoxyadenosine. dAMP + H2O <=> Deoxyadenosine + Orthophosphate (R02088, EC 3.1.3.5, 3.1.3.89). Catalysed by 5'-nucleotidase: Nt5b, 119459099; 5'-deoxynucleotidase: 119461428; 5'-nucleotidase: 119440626, 119440656, 119440658, 119442340, 119442448, 119442449, 119448625, 119453927, 119454597, 119454600, 119454601, 119462552, 119462586.
- Deoxyadenosine => Deoxyinosine. Deoxyadenosine + H2O <=> Deoxyinosine + Ammonia (R02556, EC 3.5.4.4). Catalysed by adenosine deaminase: 119432874, 119433813, 119437231, 119437235, 119448697, 119450119, 119450193, 119450217, 119454047.
- Deoxyinosine <=> Hypoxanthine. Deoxyinosine + Orthophosphate <=> Hypoxanthine + 2-Deoxy-D-ribose 1-phosphate (R02748, EC 2.4.2.1). Catalysed by purine-nucleoside phosphorylase: 119465300.
- AMP <=> Adenine. AMP + Diphosphate <=> Adenine + 5-Phospho-alpha-D-ribose 1-diphosphate (R00190, EC 2.4.2.7). Catalysed by adenine phosphoribosyltransferase: Aprt.
- Adenosine <=> AMP. ATP + Adenosine <=> ADP + AMP (R00185, EC 2.7.1.20). Catalysed by adenosine kinase: Adk2 (119436603).
- Adenosine <=> Adenine. Adenosine + Orthophosphate <=> Adenine + alpha-D-Ribose 1-phosphate (R01561, EC 2.4.2.1). Catalysed by purine-nucleoside phosphorylase: 119465300.
- Xanthine => Xanthosine 5'-phosphate. Xanthosine 5'-phosphate + Diphosphate <=> Xanthine + 5-Phospho-alpha-D-ribose 1-diphosphate (R02142, EC 2.4.2.8). Catalysed by hypoxanthine phosphoribosyltransferase: 119443061.
- Xanthosine 5'-phosphate => Xanthosine. Xanthosine 5'-phosphate + H2O <=> Xanthosine + Orthophosphate (R02719, EC 3.1.3.5). Catalysed by 5'-nucleotidase: Nt5b, 119459099; 5'-nucleotidase: 119440626, 119440656, 119440658, 119442340, 119442448, 119442449, 119448625, 119453927, 119454597, 119454600, 119454601, 119462552, 119462586.
- Xanthosine <=> Xanthine. Xanthosine + Orthophosphate <=> Xanthine + alpha-D-Ribose 1-phosphate (R02297, EC 2.4.2.1). Catalysed by purine-nucleoside phosphorylase: 119465300.
- Urea => HCO3- + Ammonia. Urea + 2 H2O <=> HCO3- + 2 Ammonia (R13420, EC 3.5.1.5). Catalysed by urease: 119446629.
- ATP => ADP. ATP + H2O <=> ADP + Orthophosphate (R00086, EC 3.6.1.15). Catalysed by nucleoside-triphosphatase: 119436092.
- ATP => AMP. ATP + H2O <=> AMP + Diphosphate (R00087, EC 3.6.1.9). Catalysed by ectonucleotide pyrophosphatase/phosphodiesterase family member 1/3: 119431185.
- ATP => 3',5'-Cyclic AMP. ATP <=> 3',5'-Cyclic AMP + Diphosphate (R00089, EC 4.6.1.1). Catalysed by adenylate cyclase 1: 119442413; adenylate cyclase 2: Adcy2 (119436082); adenylate cyclase 3: 119449210; adenylate cyclase 5: 119442339; adenylate cyclase 8: 119448858; adenylate cyclase 9: Ac13E (119449545); adenylate cyclase 10: 119455927.
- 3',5'-Cyclic AMP => AMP. 3',5'-Cyclic AMP + H2O <=> AMP (R00191, EC 3.1.4.17, 3.1.4.53). Catalysed by cAMP-specific phosphodiesterase 4: dnc (119433854); dual 3',5'-cyclic-AMP and -GMP phosphodiesterase 11: Pde11 (119436890); calcium/calmodulin-dependent 3',5'-cyclic nucleotide phosphodiesterase: 119462438; cGMP-dependent 3',5'-cyclic phosphodiesterase: 119449590; high affinity cAMP-specific and IBMX-insensitive 3',5'-cyclic phosphodiesterase 8: 119440774, 119442466, 119442467, 119442994; cGMP-inhibited 3',5'-cyclic phosphodiesterase A: 119464078.
- GMP => IMP. IMP + Ammonia + NADP+ <=> GMP + NADPH + H+ (R01134, EC 1.7.1.7). Catalysed by GMP reductase: 119436102.
- Guanine => GMP. GMP + Diphosphate <=> Guanine + 5-Phospho-alpha-D-ribose 1-diphosphate (R01229, EC 2.4.2.8). Catalysed by hypoxanthine phosphoribosyltransferase: 119443061.
- GDP => GMP. GDP + H2O <=> GMP + Orthophosphate (R00328, EC 3.6.1.6). Catalysed by soluble calcium-activated nucleotidase 1: 119453293.
- dGTP => dGMP. dGTP + H2O <=> dGMP + Diphosphate (R01855, EC 3.6.1.-). Catalysed by XTP/dITP diphosphohydrolase: 119453795.
- dGMP <=> Deoxyguanosine. dGMP + H2O <=> Deoxyguanosine + Orthophosphate (R01968, EC 3.1.3.5, 3.1.3.89). Catalysed by 5'-nucleotidase: Nt5b, 119459099; 5'-deoxynucleotidase: 119461428; 5'-nucleotidase: 119440626, 119440656, 119440658, 119442340, 119442448, 119442449, 119448625, 119453927, 119454597, 119454600, 119454601, 119462552, 119462586.
- dGMP <=> dGDP. ATP + dGMP <=> ADP + dGDP (R02090, EC 2.7.4.8). Catalysed by guanylate kinase: 119456951.
- N6-Succino-2-amino-2'-deoxyadenylate => dZMP. N6-Succino-2-amino-2'-deoxyadenylate <=> dZMP + Fumarate (R12851, EC 4.3.2.2). Catalysed by adenylosuccinate lyase: Adsl.
- dZMP => dZDP. dZMP + ATP <=> dZDP + ADP (R12852, EC 2.7.4.8). Catalysed by guanylate kinase: 119456951.
- dZDP => dZTP. dZDP + ATP <=> dZTP + ADP (R12853, EC 2.7.4.6). Catalysed by nucleoside-diphosphate kinase: nmdyn-D6, nmdyn-D7, 119449994, 119452933, 119452935.
- Deoxyguanosine <=> Guanine. Deoxyguanosine + Orthophosphate <=> Guanine + 2-Deoxy-D-ribose 1-phosphate (R01969, EC 2.4.2.1). Catalysed by purine-nucleoside phosphorylase: 119465300.
- GTP => GMP. GTP + H2O <=> GMP + Diphosphate (R00426, EC 3.6.1.9). Catalysed by ectonucleotide pyrophosphatase/phosphodiesterase family member 1/3: 119431185.
- Guanosine 3',5'-bis(diphosphate) <=> GDP. Guanosine 3',5'-bis(diphosphate) + H2O <=> GDP + Diphosphate (R00336, EC 3.1.7.2). Catalysed by guanosine-3',5'-bis(diphosphate) 3'-pyrophosphohydrolase: Mesh1 (119455833).
- GTP => 3',5'-Cyclic GMP. GTP <=> 3',5'-Cyclic GMP + Diphosphate (R00434, EC 4.6.1.1, 4.6.1.2). Catalysed by guanylate cyclase, other: 119436320, 119448896, Gyc32E (119453721), 119454032; adenylate cyclase 1: 119442413; adenylate cyclase 2: Adcy2; adenylate cyclase 3: 119449210; adenylate cyclase 5: 119442339; adenylate cyclase 8: 119448858; adenylate cyclase 9: Ac13E; adenylate cyclase 10: 119455927; guanylate cyclase soluble subunit alpha: 119448591; guanylate cyclase soluble subunit beta: 119448693, 119448694, 119450210, Gycbeta100B (119450289); guanylate cyclase 2F: 119440605; atrial natriuretic peptide receptor 1: 119442819, 119455386, 119456276, 119456277, 119456319.
- 3',5'-Cyclic GMP => GMP. 3',5'-Cyclic GMP + H2O <=> GMP (R01234, EC 3.1.4.17, 3.1.4.35). Catalysed by dual 3',5'-cyclic-AMP and -GMP phosphodiesterase 11: Pde11; calcium/calmodulin-dependent 3',5'-cyclic nucleotide phosphodiesterase: 119462438; retinal rod rhodopsin-sensitive cGMP 3',5'-cyclic phosphodiesterase subunit delta: PrBP (119446545); cGMP-dependent 3',5'-cyclic phosphodiesterase: 119449590; cGMP-inhibited 3',5'-cyclic phosphodiesterase A: 119464078.
- IDP <=> ITP. ATP + IDP <=> ADP + ITP (R00722, EC 2.7.4.6). Catalysed by nucleoside-diphosphate kinase: nmdyn-D6, nmdyn-D7, 119449994, 119452933, 119452935.
- ITP => IMP. ITP + H2O <=> IMP + Diphosphate (R00720, EC 3.6.1.66). Catalysed by XTP/dITP diphosphohydrolase: 119453795.
- IDP => IMP. IDP + H2O <=> IMP + Orthophosphate (R00961, EC 3.6.1.6, 3.6.1.64). Catalysed by soluble calcium-activated nucleotidase 1: 119453293; U8 snoRNA-decapping enzyme: 119462911.
- ADP-ribose => D-Ribose 5-phosphate. ADP-ribose + H2O <=> AMP + D-Ribose 5-phosphate (R01054, EC 3.6.1.13, 3.6.1.53). Catalysed by manganese-dependent ADP-ribose/CDP-alcohol diphosphatase: 119453708; ADP-ribose diphosphatase / 8-oxo-dGDP phosphatase / ADP-D-ribose pyrophosphorylase: 119465892; ADP-ribose diphosphatase: 119441814.
- alpha-D-Ribose 1-phosphate <=> D-Ribose 5-phosphate (R01057, EC 5.4.2.2, 5.4.2.7). Catalysed by phosphoglucomutase: Pgm1 (119433611); phosphoglucomutase / phosphopentomutase: Pgm2a (119449714).
- XTP => Xanthosine 5'-phosphate. XTP + H2O <=> Xanthosine 5'-phosphate + Diphosphate (R02720, EC 3.6.1.66). Catalysed by XTP/dITP diphosphohydrolase: 119453795.
- dIDP <=> dITP. ATP + dIDP <=> ADP + dITP (R03530, EC 2.7.4.6). Catalysed by nucleoside-diphosphate kinase: nmdyn-D6, nmdyn-D7, 119449994, 119452933, 119452935.
- dITP => 2'-Deoxyinosine 5'-phosphate. dITP + H2O <=> 2'-Deoxyinosine 5'-phosphate + Diphosphate (R03531, EC 3.6.1.66). Catalysed by XTP/dITP diphosphohydrolase: 119453795.
- dIDP => 2'-Deoxyinosine 5'-phosphate. dIDP + H2O <=> 2'-Deoxyinosine 5'-phosphate + Orthophosphate (R10235, EC 3.6.1.64). Catalysed by U8 snoRNA-decapping enzyme: 119462911.
- Sulfate => Adenylyl sulfate. ATP + Sulfate <=> Diphosphate + Adenylyl sulfate (R00529, EC 2.7.7.4). Catalysed by 3'-phosphoadenosine 5'-phosphosulfate synthase: Papss (119436481).
- Adenylyl sulfate => 3'-Phosphoadenylyl sulfate. ATP + Adenylyl sulfate <=> ADP + 3'-Phosphoadenylyl sulfate (R00509, EC 2.7.1.25). Catalysed by 3'-phosphoadenosine 5'-phosphosulfate synthase: Papss.

Modules complete in this genome
- De novo purine biosynthesis, PRPP + glutamine => IMP (M00048)
- Adenine ribonucleotide biosynthesis, IMP => ADP,ATP (M00049)
- Guanine ribonucleotide biosynthesis, IMP => GDP,GTP (M00050)
- Deoxyribonucleotide biosynthesis, ADP/GDP/CDP/UDP => dATP/dGTP/dCTP/dUTP (M00053)
- PRPP biosynthesis, ribose-5P => PRPP (M00005)
